# Protein translocation > endoplasmic reticulum

Organism: Fragaria vesca
Source: MapMan bin assignment (PLAZA 5.0)

Protein translocation > endoplasmic reticulum > co-translational insertion system (21):
FvH4_7g10790, FvH4_3g28340, FvH4_5g08390, FvH4_5g22590, FvH4_4g10641, FvH4_3g32770, FvH4_5g21410, FvH4_3g18150, FvH4_1g00830, FvH4_4g21210, FvH4_5g09400, FvH4_3g26800, FvH4_4g24580, FvH4_6g09610, FvH4_2g22310, FvH4_5g33730, FvH4_3g28770, FvH4_2g11040, FvH4_2g33430, FvH4_3g07241, FvH4_7g30440

Protein translocation > endoplasmic reticulum > GET post-translational insertion system (7):
- FvH4_1g10350
- FvH4_1g10370
- FvH4_2g26830
- FvH4_2g26840
- FvH4_7g12910
- FvH4_7g20132
- FvH4_7g20140

Identifier: 23.3
Parent bin: Protein translocation
Child terms with annotated genes: Protein translocation > endoplasmic reticulum > co-translational insertion system (21); Protein translocation > endoplasmic reticulum > GET post-translational insertion system (7)
